L-isoleucine biosynthesis in Corynebacterium lactis RW2-5

Class: Amino-acid biosynthesis. Proteins placed by automatic annotation (unreviewed entries).

Sub-pathway: 2-oxobutanoate from L-threonine
Step 1 of 1: threonine ammonia-lyase (EC 4.3.1.19). Genes: ilvA (CLAC_07750, A0A0K2H100)
  L-threonine = 2-oxobutanoate + NH4(+) [RHEA:22108]

Sub-pathway: L-isoleucine from 2-oxobutanoate
Step 1 of 4: acetolactate synthase (EC 2.2.1.6). Genes: CLAC_04795 (A0A0K2GZC4), CLAC_04800 (A0A0K2GZC6), CLAC_08215 (A0A0K2H1W9)
  2 pyruvate + H(+) = (2S)-2-acetolactate + CO2 [RHEA:25249]
Step 2 of 4: ketol-acid reductoisomerase (NADP(+)) (EC 1.1.1.86); ketol-acid reductoisomerase [NAD(P)(+)] (EC 1.1.1.383). Genes: ilvC (CLAC_04805, A0A0K2H093)
  (2R)-2,3-dihydroxy-3-methylbutanoate + NADP(+) = (2S)-2-acetolactate + NADPH + H(+) [RHEA:22068]
  (2R,3R)-2,3-dihydroxy-3-methylpentanoate + NADP(+) = (S)-2-ethyl-2-hydroxy-3-oxobutanoate + NADPH + H(+) [RHEA:13493]
Step 3 of 4: dihydroxy-acid dehydratase (EC 4.2.1.9). Genes: ilvD (CLAC_04780, A0A0K2H087)
  (2R,3R)-2,3-dihydroxy-3-methylpentanoate = (S)-3-methyl-2-oxopentanoate + H2O [RHEA:27694]
  (2R)-2,3-dihydroxy-3-methylbutanoate = 3-methyl-2-oxobutanoate + H2O [RHEA:24809]
Step 4 of 4: branched-chain-amino-acid transaminase (EC 2.6.1.42). Genes: CLAC_08080 (A0A0K2H0V9)
  L-isoleucine + 2-oxoglutarate = (S)-3-methyl-2-oxopentanoate + L-glutamate [RHEA:24801]
  L-valine + 2-oxoglutarate = 3-methyl-2-oxobutanoate + L-glutamate [RHEA:24813]
  L-leucine + 2-oxoglutarate = 4-methyl-2-oxopentanoate + L-glutamate [RHEA:18321]
